EMBL GEMs Palleronia marisminoris CECT 7066: Glycolysis / Gluconeogenesis
Organism: Palleronia marisminoris CECT 7066
22 reactions and 31 genes.
The model file names no subsystems; reactions are grouped by the subsystem or pathway that their identifiers have in BiGG, VMH, KEGG or MetaCyc, so a group may be only a fragment of its pathway.

reaction | equation | compartment | EC | gene rule | PMID
ALCD2y: Alcohol dehydrogenase (ethanol, NADP) | Ethanol + NADP+ <=> Acetaldehyde + H+ + NADPH | cytosol | 1.1.1.1, 1.1.1.184, 1.1.1.2 | WP_085852623.1 or WP_085855235.1 | -
ENO: Enolase | D-Glycerate 2-phosphate <=> H2O + Phosphoenolpyruvate | cytosol | 4.2.1.11 | WP_085855024.1 | -
PYK: Pyruvate kinase | ADP + H+ + Phosphoenolpyruvate => ATP + Pyruvate | cytosol | 2.7.1.40 | WP_085852476.1 or WP_085854518.1 | -
PDH: Pyruvate dehydrogenase | CoA + NAD+ + Pyruvate => Acetyl-CoA + CO2 + NADH | cytosol | 2.3.1.12 | (WP_085853023.1 and WP_085854971.1 and WP_085854972.1) or (WP_085854971.1 and WP_085854972.1 and WP_085854973.1) | -
POR_syn: Pyruvate-ferredoxin oxidoreductase | CoA + Pyruvate + 2 Oxidized ferredoxin => Acetyl-CoA + CO2 + H+ + 2 Reduced ferredoxin | cytosol | 1.2.7.1, 1.2.7.11 | - | -
FBA: Fructose-bisphosphate aldolase | D-Fructose 1,6-bisphosphate <=> Dihydroxyacetone phosphate + Glyceraldehyde 3-phosphate | cytosol | 4.1.2.13 | WP_085852456.1 | -
TPI: Triose-phosphate isomerase | Dihydroxyacetone phosphate <=> Glyceraldehyde 3-phosphate | cytosol | 5.3.1.1 | WP_085852427.1 or WP_085852454.1 | -
GAPD: Glyceraldehyde-3-phosphate dehydrogenase | Glyceraldehyde 3-phosphate + NAD+ + Phosphate <=> 3-Phospho-D-glyceroyl phosphate + H+ + NADH | cytosol | 1.2.1.59 | WP_085852323.1 or WP_085853965.1 | -
GAPDi_nadp: Glyceraldehyde-3-phosphate dehydrogenase (NAD(P)+) (phosphorylating) | 3-Phospho-D-glyceroyl phosphate + H+ + NADPH => Glyceraldehyde 3-phosphate + NADP+ + Phosphate | cytosol | 1.2.1.59 | WP_085852323.1 or WP_085853965.1 | -
PGK: Phosphoglycerate kinase | 3-Phospho-D-glycerate + ATP <=> 3-Phospho-D-glyceroyl phosphate + ADP | cytosol | 2.7.2.3 | WP_085852454.1 | -
FBP: Fructose-bisphosphatase | D-Fructose 1,6-bisphosphate + H2O => D-Fructose 6-phosphate + Phosphate | cytosol | 3.1.3.11 | WP_085852380.1 | -
PGI: Glucose-6-phosphate isomerase | D-Glucose 6-phosphate <=> D-Fructose 6-phosphate | cytosol | 5.3.1.9 | WP_085852513.1 | -
GCCc: Glycine-cleavage complex | NAD+ + Dihydrolipolprotein => H+ + NADH + Lipoylprotein | cytosol | 1.8.1.4 | WP_085854666.1 | -
HEX1: Hexokinase (D-glucose:ATP) | ATP + D-Glucose => ADP + D-Glucose 6-phosphate + H+ | cytosol | 2.7.1.2 | WP_085852149.1 or WP_085852704.1 or WP_085855110.1 | -
PEPCK_re: PEPCK re | GTP + Oxaloacetate => CO2 + GDP + Phosphoenolpyruvate | cytosol | 4.1.1.32 | WP_085854691.1 | -
PGM: Phosphoglycerate mutase | D-Glycerate 2-phosphate <=> 3-Phospho-D-glycerate | cytosol | 5.4.2.12 | WP_085854233.1 or WP_085854838.1 | -
GLBRAN2: 1,4-alpha-glucan branching enzyme (glycogen -> bglycogen) | Glycogen => Branching glycogen | cytosol | 2.4.1.18 | WP_085855118.1 | -
GLCP2: Glycogen phosphorylase | Branching glycogen + Phosphate => D-Glucose 1-phosphate | cytosol | 2.4.1.1 | WP_085855155.1 | -
GLGC: Glucose-1-phosphate adenylyltransferase | ATP + D-Glucose 1-phosphate + H+ => ADPglucose + Diphosphate | cytosol | 2.7.7.27 | WP_085854357.1 or WP_085855019.1 or WP_085855117.1 | -
GLCS1: Glycogen synthase (ADPGlc) | ADPglucose => ADP + Glycogen + H+ | cytosol | 2.4.1.21 | WP_085853463.1 or WP_085855116.1 | -
GLCP: Glycogen phosphorylase | Glycogen + Phosphate => D-Glucose 1-phosphate | cytosol | - | WP_085855118.1 or WP_085855155.1 | -
GLDBRAN2: Glycogen debranching enzyme (bglycogen -> glycogen) | Branching glycogen => Glycogen | cytosol | 2.4.1.18 | WP_085855018.1 | -

Genes: WP_085852623.1, WP_085855235.1, WP_085855024.1, WP_085852456.1, WP_085852380.1, WP_085852323.1, WP_085853965.1, WP_085854666.1, WP_085855118.1, WP_085855155.1, WP_085853463.1, WP_085855116.1, WP_085855018.1, WP_085854357.1, WP_085855019.1, WP_085855117.1, WP_085852149.1, WP_085852704.1, WP_085855110.1, WP_085853023.1, WP_085854971.1, WP_085854972.1, WP_085854973.1, WP_085854691.1, WP_085852513.1, WP_085852454.1, WP_085854233.1, WP_085854838.1, WP_085852476.1, WP_085854518.1, WP_085852427.1